Organism: Cohnella nanjingensis. Proteins placed by automatic annotation (unreviewed entries).

Member: anhydro-N-acetylmuramic acid kinase (EC 2.7.1.170). Genes: anmK (H7C19_00125, A0A7X0VE14)
  1,6-anhydro-N-acetyl-beta-muramate + ATP + H2O = N-acetyl-D-muramate 6-phosphate + ADP + H(+) [RHEA:24952]

Pathway: peptidoglycan recycling (cell wall biogenesis) in Cohnella nanjingensis.
